Clusters of the STRING functional association network
Organism: Bos taurus

Mixed, incl. L6 membrane, and ST7 protein: TM4SF4, SLC10A3, BPIFB3, TM4SF20, DDR1, TM4SF5, TEX261, ST7L
Jacalin-like lectin domain, and Peptidase M60-like family: TCAF2, S100PBP, TEX52, LOC104975830, ZG16B
Mostly uncharacterized, incl. Four-disulfide core domains, and G2F domain: LOC100848074, F1MWG5_BOVIN, EPS8L3, CEP295, LOC515090, C29H11orf54, APCDD1, HMCN2, C15H11orf58, REG3G, HEPHL1, GPR83, GPR171, ADGRG7, ADAL, C7H5orf46, ZNF366, OR56B4, TBX19, LOC511569, NXNL2, PRDM12, LIPH, G5E5Y2_BOVIN, WFDC5, LOC613962, SLITRK4, STMN3, OR11L1, OR6F1, LOC787758, PI3, HMCN1, LOC407163, DISP3, TMEM233, OR4L1, GPR87, CSRNP3, ENSBTAP00000063072, ZNF654, TMEM42, ZDHHC3, OR56B42B, ENSBTAP00000070399, LOC112441573, FAM171B
Mostly uncharacterized, incl. G2F domain, and APCDD1 domain: EPS8L3, CEP295, LOC515090, C29H11orf54, APCDD1, HMCN2, C15H11orf58, REG3G, HEPHL1, GPR83, GPR171, ADGRG7, ADAL, OR56B4, TBX19, NXNL2, PRDM12, LIPH, SLITRK4, STMN3, OR11L1, OR6F1, HMCN1, DISP3, TMEM233, OR4L1, CSRNP3, FAM171B
Mostly uncharacterized, incl. G2F domain, and Thioredoxin-like: LOC515090, HMCN2, C15H11orf58, REG3G, GPR83, GPR171, OR56B4, TBX19, NXNL2, PRDM12, SLITRK4, STMN3, OR11L1, OR6F1, HMCN1, DISP3, CSRNP3
Mixed, incl. Thioredoxin-like, and Cell wall disruption in another organism: REG3G, NXNL2, SLITRK4, DISP3, CSRNP3
Mixed, incl. G2F domain, and Positive regulation of histone H3-K9 dimethylation: HMCN2, TBX19, PRDM12, STMN3, OR11L1, OR6F1
Mostly uncharacterized, incl. APCDD1 domain, and Amidohydrolase family: EPS8L3, CEP295, C29H11orf54, APCDD1, HEPHL1, ADGRG7, ADAL, LIPH, TMEM233, OR4L1, FAM171B
Mixed, incl. APCDD1 domain, and ALMS motif: EPS8L3, CEP295, C29H11orf54, APCDD1, HEPHL1
Mixed, incl. Four-disulfide core domains, and Family of unknown function (DUF716): LOC100848074, F1MWG5_BOVIN, C7H5orf46, ZNF366, LOC511569, G5E5Y2_BOVIN, WFDC5, LOC613962, LOC787758, PI3, LOC407163, GPR87, ENSBTAP00000063072, ZNF654, TMEM42, ZDHHC3, OR56B42B, ENSBTAP00000070399, LOC112441573
Mixed, incl. Four-disulfide core domains, and DHHC palmitoyltransferase: LOC100848074, ZNF366, G5E5Y2_BOVIN, WFDC5, LOC613962, PI3, LOC407163, GPR87, ENSBTAP00000063072, ZNF654, TMEM42, ZDHHC3, OR56B42B, LOC112441573
Four-disulfide core domains, and DHHC palmitoyltransferase: WFDC5, PI3, LOC407163, GPR87, TMEM42, ZDHHC3
Negative regulation of intracellular estrogen receptor signaling pathway, and Serpentine type 7TM GPCR chemoreceptor Srsx: ZNF366, G5E5Y2_BOVIN, LOC613962, ENSBTAP00000063072, ZNF654
Mostly uncharacterized, incl. Purine-rich element binding protein family, and O-glycosylation of TSR domain-containing proteins: MAP4K2, MAATS1, DEPP1, CCDC117, FBXO8, KLHL36, ADPRH, KRT32, ADAMTS12, HAX1, FUBP3, C14H8orf76, MLLT11, SLC16A4, SCNM1, LYSMD1, KIAA0513, FAM92B, BFAR, MSANTD4, OR8K3, TMEM52, VEPH1, MEGF11, PTAFR, AASDHPPT, PURA, OSBPL2, TMEM64, B3GLCT, ANKRD49, ZNF420, OR9G1, ADAMTSL1, CCDC171, G3MY93_BOVIN, CEP44, PTBP3, PURG, CLCN3, MAP3K13, RREB1, GLRA3, CNTNAP5, FKBPL
Mostly uncharacterized, incl. O-glycosylation of TSR domain-containing proteins, and ADP-ribosylarginine hydrolase activity: MAATS1, DEPP1, CCDC117, KLHL36, ADPRH, KRT32, ADAMTS12, SLC16A4, KIAA0513, FAM92B, OR8K3, VEPH1, MEGF11, PTAFR, OSBPL2, B3GLCT, OR9G1, ADAMTSL1, CCDC171, G3MY93_BOVIN, CLCN3, MAP3K13, RREB1, CNTNAP5
Mostly uncharacterized, incl. ADP-ribosylarginine hydrolase activity, and Positive regulation of neuron maturation: MAATS1, DEPP1, CCDC117, KLHL36, ADPRH, KRT32, SLC16A4, KIAA0513, FAM92B, OR8K3, VEPH1, MEGF11, PTAFR, OSBPL2, CCDC171, CLCN3, MAP3K13, RREB1, CNTNAP5
Mostly uncharacterized, incl. ADP-ribosylarginine hydrolase activity, and Inositol trisphosphate biosynthetic process: MAATS1, DEPP1, CCDC117, KLHL36, ADPRH, SLC16A4, KIAA0513, FAM92B, VEPH1, MEGF11, PTAFR, CCDC171, CLCN3, CNTNAP5
Mixed, incl. ADP-ribosylarginine hydrolase activity, and CBY1-interacting BAR domain-containing protein 1/2, BAR domain: MAATS1, KLHL36, ADPRH, KIAA0513, FAM92B
Mixed, incl. Negative regulation of SMAD protein signal transduction, and EMI domain: CCDC117, SLC16A4, VEPH1, MEGF11, CNTNAP5
Mixed, incl. Proteoglycan catabolic process, and Fringe-like: ADAMTS12, B3GLCT, OR9G1, ADAMTSL1, G3MY93_BOVIN
Mostly uncharacterized, incl. Purine-rich element binding protein family, and Transmembrane protein 52: MAP4K2, FBXO8, HAX1, FUBP3, C14H8orf76, MLLT11, SCNM1, LYSMD1, BFAR, MSANTD4, TMEM52, AASDHPPT, PURA, TMEM64, ANKRD49, ZNF420, CEP44, PTBP3, PURG, GLRA3, FKBPL
Mixed, incl. Purine-rich element binding protein family, and Glycine-gated chloride channel complex: FBXO8, FUBP3, MLLT11, SCNM1, LYSMD1, MSANTD4, AASDHPPT, PURA, TMEM64, ANKRD49, CEP44, PTBP3, PURG, GLRA3, FKBPL
Mixed, incl. 4-phosphopantetheinyl transferase domain, and Regulation of blood vessel branching: MLLT11, SCNM1, LYSMD1, MSANTD4, AASDHPPT, ANKRD49, PTBP3, FKBPL
Mixed, incl. Glycine-gated chloride channel complex, and SNARE associated Golgi protein: FBXO8, FUBP3, PURA, TMEM64, CEP44, GLRA3
Mixed, incl. Transmembrane protein 52, and MAP kinase kinase kinase kinase activity: MAP4K2, HAX1, BFAR, TMEM52, ZNF420
Mostly uncharacterized, incl. Transmembrane protein 170, and Response to interleukin-13: SHPK, TMEM183A, HARBI1, TMEM53, JTB, TMEM270, TMEM170A, NMT2, WDFY3, ZNF335, ACBD6, MRFAP1L1, HNRNPUL1, ASPHD2, MCPH1, KIAA1217, ENSBTAP00000070947
Mixed, incl. Response to interleukin-13, and Actin interacting protein 3: SHPK, HARBI1, TMEM270, MRFAP1L1, KIAA1217
Mixed, incl. Transmembrane protein 170, and Extrinsic component of autophagosome membrane: TMEM183A, JTB, TMEM170A, WDFY3, ZNF335, HNRNPUL1, MCPH1, ENSBTAP00000070947
Poly(A) polymerase, RNA-binding domain, and U6 snRNA 3-end processing: PAPOLG, TUT1, PABPN1, PAPOLB, PAPOLA
Mostly uncharacterized, incl. Enhancer of polycomb-like, and Mas-related G protein-coupled receptor family: CABP4, IGDCC4, F1MYG1_BOVIN, NRSN1, PITPNM1, PPM1E, PLCXD2, CFAP157, PTRH1, TOR2A, TOB2, SLC25A27, ADAMTS15, ZDHHC13, BTBD1, TMEM134, AARSD1, AARSD1-2, MRGPRG, LYPD5, OR52L1, OR2B6, LOC513334, SHISAL2A, LOC509525, GPR152, JADE3, TMEM245, KIAA1522, ENSBTAP00000062868, JADE2, ACKR2, TULP4, SLC22A23, LOC100300042, ARAP1, SLC14A1, INAFM2, SEZ6, LOC112444871, ATPSCKMT
Mostly uncharacterized, incl. Mas-related G protein-coupled receptor family, and Neurensin: CABP4, F1MYG1_BOVIN, NRSN1, PITPNM1, CFAP157, PTRH1, TOR2A, SLC25A27, ADAMTS15, ZDHHC13, BTBD1, TMEM134, MRGPRG, LYPD5, OR52L1, OR2B6, SHISAL2A, LOC509525, GPR152, ENSBTAP00000062868, ACKR2, LOC100300042, SEZ6
Mixed, incl. Mas-related G protein-coupled receptor family, and Neurensin: CABP4, NRSN1, PITPNM1, PTRH1, TOR2A, SLC25A27, ZDHHC13, BTBD1, TMEM134, MRGPRG, OR52L1, LOC509525, GPR152, ENSBTAP00000062868, ACKR2
Mixed, incl. Torsin 1/2, and Retinal bipolar neuron differentiation: CABP4, TOR2A, SLC25A27, TMEM134, GPR152
Mixed, incl. Neurensin, and Mas-related G protein-coupled receptor family: NRSN1, ZDHHC13, MRGPRG, OR52L1, LOC509525, ACKR2
Mixed, incl. Peptidase M12B, ADAM-TS8, and Apical dendrite: ADAMTS15, LYPD5, OR2B6, SHISAL2A, SEZ6
Mostly uncharacterized, incl. Enhancer of polycomb-like, and Tob1/2: IGDCC4, PPM1E, PLCXD2, TOB2, AARSD1, AARSD1-2, LOC513334, JADE3, TMEM245, KIAA1522, JADE2, TULP4, SLC22A23, ARAP1, SLC14A1, INAFM2, LOC112444871, ATPSCKMT
Mostly uncharacterized, incl. Urea transporter, and tRNA synthetases class II (A): IGDCC4, PPM1E, AARSD1, AARSD1-2, JADE2, TULP4, SLC22A23, ARAP1, SLC14A1, INAFM2, LOC112444871, ATPSCKMT
Mixed, incl. Urea transporter, and tRNA synthetases class II (A): AARSD1, AARSD1-2, JADE2, SLC22A23, SLC14A1
Mixed, incl. Tob1/2, and PI-PLC X domain-containing protein 1/2/3: PLCXD2, TOB2, JADE3, TMEM245, KIAA1522
Mixed, incl. Sulfation, and Superoxide-generating NADPH oxidase activator activity: SULT1B1, SULT1C2, SULT1C3, PP2D1, ZFP14, RNF130, SULT4A1, SORCS3, SULT1A1, SULT6B1, FAM131B, PLCXD3, FLACC1, GPR35, TMEM108, NOL8, LOC112441484, GLIPR1L2, FMO3, CLCN6, SULT2A1, LOC514658, RAPGEF5, WDR64, F1MP06_BOVIN, SULT1C4, SBK1, TMC3, KIAA1549, SH3PXD2A, RTN4R, SNX21, ARHGEF28, GAT, SNX29, RAB37, ENSBTAP00000064752, ENSBTAP00000067488, ZDHHC23, SULT1C4-2
